# Biosynthesis of unsaturated fatty acids - Burkholderia ambifaria AMMD
KEGG pathway bam01040
Organism: Burkholderia ambifaria AMMD (Prokaryotes > Bacteria > Betaproteobacteria > Burkholderia)
Projected from a reference pathway through KEGG orthologs, so not all of it need apply to this organism.
Class: Metabolism > Lipid metabolism

Reactions:
(6Z,9Z,12Z,15Z,18Z,21Z)-Tetracosahexaenoyl-CoA => (2E,6Z,9Z,12Z,15Z,18Z,21Z)-Tetracosaheptaenoyl-CoA. (6Z,9Z,12Z,15Z,18Z,21Z)-Tetracosahexaenoyl-CoA + Oxygen <=> (2E,6Z,9Z,12Z,15Z,18Z,21Z)-Tetracosaheptaenoyl-CoA + Hydrogen peroxide (R07934, EC 1.3.3.6). Catalysed by acyl-CoA oxidase: Bamb_6234.
(6Z,9Z,12Z,15Z,18Z)-Tetracosapentaenoyl-CoA => (2E,6Z,9Z,12Z,15Z,18Z)-Tetracosahexaenoyl-CoA. (6Z,9Z,12Z,15Z,18Z)-Tetracosapentaenoyl-CoA + Oxygen <=> (2E,6Z,9Z,12Z,15Z,18Z)-Tetracosahexaenoyl-CoA + Hydrogen peroxide (R07950, EC 1.3.3.6). Catalysed by acyl-CoA oxidase: Bamb_6234.
Palmitoyl-CoA => Hexadecanoic acid. Palmitoyl-CoA + H2O <=> CoA + Hexadecanoic acid (R01274, EC 3.1.2.2, 3.1.2.-). Catalysed by acyl-CoA thioesterase I: Bamb_1907; acyl-CoA thioesterase: Bamb_2767.
Stearoyl-CoA => Oleoyl-CoA. Stearoyl-CoA + 2 Ferrocytochrome b5 + Oxygen + 2 H+ <=> Oleoyl-CoA + 2 Ferricytochrome b5 + 2 H2O (R02222, EC 1.14.19.1). Catalysed by stearoyl-CoA desaturase (Delta-9 desaturase): Bamb_2554.
Palmitoyl-CoA => Palmitoleoyl-CoA. Palmitoyl-CoA + 2 Ferrocytochrome b5 + Oxygen + 2 H+ <=> Palmitoleoyl-CoA + 2 Ferricytochrome b5 + 2 H2O (R12173, EC 1.14.19.1). Catalysed by stearoyl-CoA desaturase (Delta-9 desaturase): Bamb_2554.
